DTDP-L-rhamnose biosynthesis in Mycobacteroides chelonae

Class: Carbohydrate biosynthesis. Proteins placed by automatic annotation (unreviewed entries).

Other members. Genes: BKG84_18025 (A0A1S1MBN8)
